# Biosynthesis of siderophore group nonribosomal peptides - Conexibacter woesei
KEGG pathway cwo01053
Organism: Conexibacter woesei (Prokaryotes > Bacteria > Actinomycetota > Conexibacter)
Derived from the reference map by orthology, which does not show that the pathway is active here.
Class: Metabolism > Metabolism of terpenoids and polyketides

[Reactions]
Chorismate <=> Isochorismate (R01717, EC 5.4.4.2). Catalysed by menaquinone-specific isochorismate synthase: Cwoe_3578.
(2S,3S)-2,3-Dihydro-2,3-dihydroxybenzoate => 2,3-Dihydroxybenzoate. (2S,3S)-2,3-Dihydro-2,3-dihydroxybenzoate + NAD+ <=> 2,3-Dihydroxybenzoate + NADH + H+ (R01505, EC 1.3.1.28). Catalysed by 2,3-dihydro-2,3-dihydroxybenzoate dehydrogenase: Cwoe_4884, Cwoe_0176.
2,3-Dihydroxybenzoate => Enterochelin. 6 ATP + 3 2,3-Dihydroxybenzoate + 3 L-Serine <=> Enterochelin + 6 AMP + 6 Diphosphate (R07644, EC 6.3.2.14). Catalysed by 2,3-dihydroxybenzoate---[aryl-carrier protein] ligase: Cwoe_2816.
